Pathway: Mismatch repair - Burkholderia dolosa
KEGG pathway bdl03430
Organism: Burkholderia dolosa (Prokaryotes > Bacteria > Betaproteobacteria > Burkholderia)
Derived from the reference map by orthology, which does not show that the pathway is active here.
Class: Genetic Information Processing > Replication and repair

DNA mismatch repair (MMR) is a highly conserved biological pathway that plays a key role in maintaining genomic stability. MMR corrects DNA mismatches generated during DNA replication, thereby preventing mutations from becoming permanent in dividing cells. MMR also suppresses homologous recombination and was recently shown to play a role in DNA damage signaling. Defects in MMR are associated with genome-wide instability, predisposition to certain types of cancer including HNPCC, resistance to certain chemotherapeutic agents, and abnormalities in meiosis and sterility in mammalian systems. The Escherichia coli MMR pathway has been extensively studied and is well characterized. In E. coli, the mismatch-activated MutS-MutL-ATP complex licenses MutH to incise the nearest unmethylated GATC sequence. UvrD and an exonuclease generate a gap. This gap is filled by pol III and DNA ligase. The GATC sites are then methylated by Dam. Several human MMR proteins have been identified based on their homology to E. coli MMR proteins. These include human homologs of MutS and MutL. Although E. coli MutS and MutL proteins are homodimers, human MutS and MutL homologs are heterodimers. The role of hemimethylated dGATC sites as a signal for strand discrimination is not conserved from E. coli to human. Human MMR is presumed to be nick-directed in vivo, and is thought to discriminate daughter and template strands using a strand-specific nick.

## Genes
* mutS (AK34_1018): DNA mismatch repair protein MutS [K03555]
* mutL (AK34_2386): DNA mismatch repair MutL family protein [K03572]
* AK34_1730: hypothetical protein [K03657; EC 5.6.2.4]
* xseA (AK34_539): exodeoxyribonuclease VII, large subunit [K03601; EC 3.1.11.6]
* xseB (AK34_4542): exodeoxyribonuclease VII, small subunit [K03602; EC 3.1.11.6]
* recJ (AK34_991): single-stranded-DNA-specific exonuclease RecJ [K07462; EC 3.1.-.-]
* ssb (AK34_327): single-stranded DNA-binding family protein [K03111]
* dnaE (AK34_792): DNA polymerase III, alpha subunit [K02337; EC 2.7.7.7]
* dnaN (AK34_3073): DNA polymerase III, beta subunit [K02338; EC 2.7.7.7]
* dnaX (AK34_1297): DNA polymerase III, subunit gamma and tau [K02343; EC 2.7.7.7]
* holA (AK34_2493): DNA polymerase III, delta subunit [K02340; EC 2.7.7.7]
* holB (AK34_1233): DNA polymerase III, delta' subunit [K02341; EC 2.7.7.7]
* dnaQ (AK34_1884): DNA polymerase III, epsilon subunit [K02342; EC 2.7.7.7]
* AK34_2170: exonuclease, DNA polymerase III, epsilon subunit family domain protein [K02342; EC 2.7.7.7]
* AK34_614: DNA polymerase III chi subunit, HolC family protein [K02339; EC 2.7.7.7]
* ligA (AK34_1082): DNA ligase, NAD-dependent [K01972; EC 6.5.1.2]
